Complex: Predicted complex GJC1-KCNE4
Organism: Homo sapiens
Complex Portal accession: CPX-18194

Components:
1. GJC1 (Gap junction gamma-1 protein, UniProt P36383)
2. KCNE4 (Potassium voltage-gated channel subfamily E member 4, UniProt Q8WWG9)

hu.MAP: huMAP3_07491.1
Evidence: machine learning method evidence used in automatic assertion (ECO:0008004)